# Protein modification > cysteine disulfide formation > mitochondrion > disulfide carrier protein (MIA40)

Organism: Triticum dicoccoides
Source: MapMan bin assignment (PLAZA 5.0)

Genes assigned to this bin (2):
- LOC119364938 (mitochondrial intermembrane space import and assembly protein 40 homolog)
- LOC119355797 (mitochondrial intermembrane space import and assembly protein 40 homolog)

Identifier: 18.12.3.2
Parent bin: Protein modification > cysteine disulfide formation > mitochondrion
